A KEGG organism pathway
Organism: Saccharopolyspora sp. ASAGF58 (Prokaryotes > Bacteria > Actinomycetota > Saccharopolyspora)
Derived from the reference map by orthology, which does not show that the pathway is active here.

## Reaction sequence 1 (genes listed for only part of it)
1. Phenylacetic acid => Phenylacetyl-CoA. ATP + Phenylacetic acid + CoA <=> AMP + Diphosphate + Phenylacetyl-CoA (R02539, EC 6.2.1.30). Catalysed by phenylacetate-CoA ligase: FDZ84_17330, paaF (FDZ84_30830).
2. Phenylacetyl-CoA => 2-(1,2-Epoxy-1,2-dihydrophenyl)acetyl-CoA. Phenylacetyl-CoA + Oxygen + NADPH + H+ <=> 2-(1,2-Epoxy-1,2-dihydrophenyl)acetyl-CoA + H2O + NADP+ (R09838, EC 1.14.13.149). Catalysed by ring-1,2-phenylacetyl-CoA epoxidase subunit PaaA: paaA (FDZ84_30845); ring-1,2-phenylacetyl-CoA epoxidase subunit PaaB: FDZ84_30850; ring-1,2-phenylacetyl-CoA epoxidase subunit PaaC: paaC (FDZ84_09370), paaC (FDZ84_30855); ring-1,2-phenylacetyl-CoA epoxidase subunit PaaD: paaJ (FDZ84_30860); ring-1,2-phenylacetyl-CoA epoxidase subunit PaaE: paaK (FDZ84_30865).
3. 2-(1,2-Epoxy-1,2-dihydrophenyl)acetyl-CoA <=> 2-Oxepin-2(3H)-ylideneacetyl-CoA (R09837, EC 5.3.3.18). Catalysed by 2-(1,2-epoxy-1,2-dihydrophenyl)acetyl-CoA isomerase: FDZ84_16865.
4. 2-Oxepin-2(3H)-ylideneacetyl-CoA => 3-Oxo-5,6-dehydrosuberyl-CoA semialdehyde. 2-Oxepin-2(3H)-ylideneacetyl-CoA + H2O <=> 3-Oxo-5,6-dehydrosuberyl-CoA semialdehyde (R09836, EC 3.3.2.12). Catalysed by oxepin-CoA hydrolase / 3-oxo-5,6-dehydrosuberyl-CoA semialdehyde dehydrogenase: paaZ (FDZ84_30840).
5. 3-Oxo-5,6-dehydrosuberyl-CoA semialdehyde => 3-Oxo-5,6-dehydrosuberyl-CoA. 3-Oxo-5,6-dehydrosuberyl-CoA semialdehyde + NADP+ + H2O <=> 3-Oxo-5,6-dehydrosuberyl-CoA + NADPH + H+ (R09820, EC 1.2.1.91). Catalysed by oxepin-CoA hydrolase / 3-oxo-5,6-dehydrosuberyl-CoA semialdehyde dehydrogenase: paaZ.
6. 3-Oxo-5,6-dehydrosuberyl-CoA => 5-Carboxy-2-pentenoyl-CoA. 3-Oxo-5,6-dehydrosuberyl-CoA + CoA <=> 5-Carboxy-2-pentenoyl-CoA + Acetyl-CoA (R09839, EC 2.3.1.223). Catalysed by 2-(1,2-epoxy-1,2-dihydrophenyl)acetyl-CoA isomerase: FDZ84_16865.
7. 5-Carboxy-2-pentenoyl-CoA => (3S)-3-Hydroxyadipyl-CoA. 5-Carboxy-2-pentenoyl-CoA + H2O <=> (3S)-3-Hydroxyadipyl-CoA (R06942, EC 4.2.1.17). Catalysed by enoyl-CoA hydratase: FDZ84_05965.
8. (3S)-3-Hydroxyadipyl-CoA => 3-Oxoadipyl-CoA. (3S)-3-Hydroxyadipyl-CoA + NAD+ <=> 3-Oxoadipyl-CoA + NADH + H+ (R06941, EC 1.1.1.157). Catalysed by 3-hydroxybutyryl-CoA dehydrogenase: FDZ84_21695, FDZ84_28205.
9. 3-Oxoadipyl-CoA => Succinyl-CoA. Reaction R00829. No gene is listed for this step.

## Further reactions
trans-Cinnamate => cis-3-(3-Carboxyethenyl)-3,5-cyclohexadiene-1,2-diol. trans-Cinnamate + Oxygen + NADH + H+ <=> cis-3-(3-Carboxyethenyl)-3,5-cyclohexadiene-1,2-diol + NAD+ (R06783, EC 1.14.12.19). Catalysed by 3-phenylpropionate/trans-cinnamate dioxygenase ferredoxin reductase component: FDZ84_07950, FDZ84_25465, FDZ84_32415; 3-phenylpropionate/trans-cinnamate dioxygenase ferredoxin component: FDZ84_32420.
Phenylpropanoate => cis-3-(Carboxy-ethyl)-3,5-cyclo-hexadiene-1,2-diol. Phenylpropanoate + Oxygen + NADH + H+ <=> cis-3-(Carboxy-ethyl)-3,5-cyclo-hexadiene-1,2-diol + NAD+ (R06782, EC 1.14.12.19). Catalysed by 3-phenylpropionate/trans-cinnamate dioxygenase ferredoxin reductase component: FDZ84_07950, FDZ84_25465, FDZ84_32415; 3-phenylpropionate/trans-cinnamate dioxygenase ferredoxin component: FDZ84_32420.
Phenylpyruvate <=> L-Phenylalanine. L-Phenylalanine + 2-Oxoglutarate <=> Phenylpyruvate + L-Glutamate (R00694, EC 2.6.1.1, 2.6.1.9). Catalysed by aspartate aminotransferase: FDZ84_09130; histidinol-phosphate aminotransferase: FDZ84_03995, hisC (FDZ84_12880), FDZ84_20400, FDZ84_37255.
D-Phenylalanine => Phenylpyruvate. D-Phenylalanine + H2O + Quinone <=> Phenylpyruvate + Ammonia + Hydroquinone (R01374, EC 1.4.5.1). Catalysed by D-amino-acid dehydrogenase: FDZ84_01445, FDZ84_19945, FDZ84_33605.
Phenylpyruvate => 2-Hydroxyphenylacetate. Phenylpyruvate + Oxygen <=> 2-Hydroxyphenylacetate + CO2 (R01372, EC 1.13.11.27). Catalysed by 4-hydroxyphenylpyruvate dioxygenase: hppD (FDZ84_16425).
L-Phenylalanine => 2-Phenylacetamide. L-Phenylalanine + Oxygen <=> 2-Phenylacetamide + CO2 (R00698, EC 1.11.1.21). Catalysed by catalase-peroxidase: katG (FDZ84_26895).
L-Phenylalanine => Phenethylamine. L-Phenylalanine <=> Phenethylamine + CO2 (R00699, EC 4.1.1.28). Catalysed by aromatic-L-amino-acid/L-tryptophan decarboxylase: FDZ84_04735, FDZ84_08315.
Phenethylamine <=> Phenylacetaldehyde. Phenethylamine + Oxygen + H2O <=> Phenylacetaldehyde + Ammonia + Hydrogen peroxide (R02613, EC 1.4.3.4). Catalysed by monoamine oxidase: FDZ84_12250.

The pathway described above: Phenylalanine metabolism - Saccharopolyspora sp. ASAGF58
KEGG pathway sacg00360
Class: Metabolism > Amino acid metabolism
